Organism: Utricularia gibba
Source: PlantRegMap
Method: promoter motif matches that lie in conserved elements or pass the FunTFBS conservation filter

Targets with a functional binding site (FunTFBS) (109):
Scf00523.g19002, Scf00133.g10011, Scf00336.g15748, Scf00004.g834, Scf00045.g5064, Scf00061.g6269, Scf00121.g9494, Scf00061.g6267, Scf00213.g12772, Scf00216.g12871, Scf00019.g2718, Scf00008.g1389, Scf00053.g5697, Scf00169.g11386, Scf00564.g19508, Scf00343.g15875, Scf00012.g1822, Scf00276.g14424, Scf00031.g3841, Scf00353.g16112, Scf00097.g8294, Scf00202.g12409, Scf00858.g22298, Scf00266.g14165, Scf00074.g7018,
Scf00331.g15647, Scf00151.g10710, Scf00044.g4986, Scf00077.g7186, Scf00036.g4295, Scf00253.g13869, Scf00056.g5911, Scf00019.g2686, Scf01003.g23206, Scf00006.g1165, Scf00094.g8144, Scf00251.g13800, Scf00231.g13307, Scf00111.g8984, Scf00036.g4365, Scf00074.g7008, Scf00045.g5079, Scf00557.g19431, Scf00147.g10514, Scf00778.g21670, Scf00892.g22541, Scf00012.g1853, Scf00068.g6658, Scf00480.g18348, Scf00766.g21559,
Scf00340.g15836, Scf00769.g21589, Scf00120.g9455, Scf00077.g7185, Scf00480.g18347, Scf00056.g5884, Scf00160.g11043, Scf00974.g23054, Scf00693.g20863, Scf00001.g286, Scf00031.g3939, Scf00157.g10922, Scf00069.g6760, Scf00008.g1438, Scf00130.g9890, Scf00353.g16111, Scf00345.g15920, Scf00674.g20712, Scf00029.g3643, Scf01002.g23198, Scf00087.g7763, Scf00200.g12356, Scf00160.g11028, Scf00968.g23025, Scf00021.g2949,
Scf00088.g7787, Scf00276.g14423, Scf00045.g5057, Scf00337.g15759, Scf00989.g23145, Scf00068.g6667, Scf00121.g9493, Scf00435.g17628, Scf00435.g17629, Scf00212.g12735, Scf00157.g10921, Scf01134.g23868, Scf00237.g13487, Scf00068.g6666, Scf00146.g10479, Scf00053.g5696, Scf00350.g16038, Scf00560.g19460, Scf00194.g12121, Scf00199.g12311, Scf00078.g7256, Scf00343.g15891, Scf00027.g3518, Scf00093.g8072, Scf00007.g1213,
Scf00130.g9889, Scf00160.g11026, Scf00296.g14907, Scf00021.g2950, Scf00593.g19873, Scf00066.g6528, Scf00949.g22896, Scf00151.g10682, Scf00007.g1214

Targets with a motif in a conserved element (797):
Scf00001.g118, Scf00001.g133, Scf00001.g147, Scf00001.g155, Scf00001.g209, Scf00001.g226, Scf00001.g240, Scf00001.g255, Scf00001.g300, Scf00001.g55, Scf00001.g61, Scf00001.g62, Scf00001.g95, Scf00002.g445, Scf00002.g457, Scf00002.g467, Scf00002.g476, Scf00002.g477, Scf00002.g545, Scf00003.g627, Scf00003.g635, Scf00003.g648, Scf00003.g673, Scf00003.g717, Scf00003.g718,
Scf00003.g724, Scf00004.g831, Scf00004.g845, Scf00004.g849, Scf00004.g860, Scf00004.g868, Scf00005.g1006, Scf00005.g1052, Scf00005.g1053, Scf00005.g935, Scf00005.g980, Scf00005.g997, Scf00005.g998, Scf00006.g1151, Scf00006.g1171, Scf00006.g1200, Scf00007.g1212, Scf00007.g1230, Scf00008.g1385, Scf00009.g1561, Scf00009.g1582, Scf00009.g1585, Scf00010.g1603, Scf00010.g1621, Scf00010.g1622,
Scf00010.g1680, Scf00011.g1751, Scf00012.g1831, Scf00012.g1862, Scf00012.g1869, Scf00012.g1873, Scf00012.g1912, Scf00013.g1952, Scf00013.g2030, Scf00013.g2031, Scf00013.g2042, Scf00013.g2043, Scf00014.g2077, Scf00014.g2096, Scf00014.g2097, Scf00014.g2147, Scf00014.g2148, Scf00015.g2155, Scf00015.g2158, Scf00015.g2168, Scf00016.g2303, Scf00016.g2327, Scf00017.g2419, Scf00017.g2420, Scf00017.g2429,
Scf00017.g2441, Scf00017.g2450, Scf00017.g2462, Scf00017.g2481, Scf00017.g2491, Scf00018.g2547, Scf00018.g2548, Scf00018.g2582, Scf00018.g2589, Scf00018.g2591, Scf00018.g2592, Scf00018.g2622, Scf00019.g2642, Scf00019.g2673, Scf00019.g2705, Scf00019.g2706, Scf00019.g2709, Scf00019.g2747, Scf00020.g2753, Scf00020.g2768, Scf00020.g2772, Scf00020.g2857, Scf00021.g2862, Scf00021.g2864, Scf00021.g2925,
Scf00021.g2926, Scf00021.g2937, Scf00021.g2940, Scf00021.g2960, Scf00021.g2962, Scf00021.g2973, Scf00022.g2991, Scf00022.g3056, Scf00023.g3092, Scf00023.g3094, Scf00023.g3095, Scf00023.g3101, Scf00023.g3160, Scf00023.g3164, Scf00024.g3219, Scf00024.g3237, Scf00025.g3277, Scf00025.g3278, Scf00025.g3328, Scf00025.g3336, Scf00026.g3418, Scf00027.g3448, Scf00027.g3451, Scf00027.g3472, Scf00027.g3485,
Scf00027.g3500, Scf00027.g3512, Scf00028.g3530, Scf00028.g3537, Scf00028.g3541, Scf00028.g3542, Scf00028.g3549, Scf00028.g3561, Scf00028.g3564, Scf00028.g3565, Scf00028.g3576, Scf00028.g3612, Scf00029.g3644, Scf00029.g3697, Scf00029.g3714, Scf00030.g3800, Scf00030.g3801, Scf00030.g3819, Scf00031.g3836, Scf00031.g3874, Scf00031.g3930, Scf00032.g3943, Scf00032.g3960, Scf00032.g3985, Scf00033.g4033,
Scf00033.g4039, Scf00033.g4044, Scf00033.g4045, Scf00033.g4052, Scf00033.g4079, Scf00033.g4096, Scf00034.g4110, Scf00034.g4130, Scf00034.g4150, Scf00034.g4190, Scf00034.g4191, Scf00035.g4268, Scf00035.g4269, Scf00035.g4276, Scf00035.g4277, Scf00036.g4346, Scf00036.g4354, Scf00036.g4371, Scf00037.g4412, Scf00038.g4463, Scf00038.g4517, Scf00040.g4625, Scf00040.g4642, Scf00040.g4657, Scf00041.g4708,
Scf00041.g4735, Scf00042.g4798, Scf00042.g4799, Scf00042.g4801, Scf00042.g4802, Scf00042.g4860, Scf00042.g4861, Scf00042.g4869, Scf00043.g4919, Scf00043.g4937, Scf00044.g5029, Scf00044.g5030, Scf00044.g5042, Scf00045.g5071, Scf00045.g5108, Scf00046.g5158, Scf00046.g5200, Scf00046.g5201, Scf00046.g5204, Scf00048.g5284, Scf00048.g5301, Scf00048.g5345, Scf00049.g5373, Scf00049.g5393, Scf00051.g5541,
Scf00051.g5564, Scf00053.g5699, Scf00053.g5700, Scf00053.g5707, Scf00053.g5708, Scf00053.g5713, Scf00054.g5752, Scf00054.g5754, Scf00054.g5786, Scf00055.g5801, Scf00055.g5823, Scf00056.g5904, Scf00056.g5905, Scf00056.g5935, Scf00056.g5937, Scf00056.g5945, Scf00057.g5974, Scf00057.g5975, Scf00059.g6121, Scf00060.g6151, Scf00060.g6152, Scf00060.g6198, Scf00062.g6286, Scf00062.g6290, Scf00062.g6326,
Scf00062.g6329, Scf00063.g6371, Scf00063.g6401, Scf00064.g6434, Scf00064.g6476, Scf00065.g6509, Scf00069.g6754, Scf00072.g6888, Scf00073.g6937, Scf00073.g6955, Scf00076.g7113, Scf00077.g7156, Scf00077.g7166, Scf00077.g7173, Scf00077.g7184, Scf00078.g7195, Scf00078.g7226, Scf00078.g7228, Scf00078.g7252, Scf00078.g7259, Scf00079.g7274, Scf00079.g7301, Scf00079.g7303, Scf00080.g7323, Scf00080.g7327,
Scf00080.g7355, Scf00080.g7357, Scf00080.g7366, Scf00082.g7450, Scf00082.g7455, Scf00082.g7456, Scf00082.g7487, Scf00082.g7492, Scf00082.g7507, Scf00082.g7511, Scf00083.g7568, Scf00084.g7604, Scf00084.g7634, Scf00086.g7677, Scf00086.g7686, Scf00087.g7741, Scf00087.g7751, Scf00087.g7755, Scf00088.g7789, Scf00088.g7799, Scf00088.g7814, Scf00088.g7815, Scf00088.g7828, Scf00090.g7904, Scf00090.g7940,
Scf00090.g7942, Scf00090.g7954, Scf00091.g7972, Scf00091.g7977, Scf00093.g8066, Scf00094.g8169, Scf00095.g8184, Scf00095.g8200, Scf00095.g8223, Scf00096.g8247, Scf00097.g8314, Scf00099.g8397, Scf00099.g8403, Scf00100.g8422, Scf00100.g8440, Scf00100.g8454, Scf00101.g8503, Scf00101.g8509, Scf00102.g8583, Scf00103.g8619, Scf00103.g8620, Scf00103.g8637, Scf00104.g8653, Scf00104.g8675, Scf00105.g8692,
Scf00105.g8693, Scf00105.g8716, Scf00105.g8733, Scf00105.g8746, Scf00107.g8795, Scf00107.g8818, Scf00108.g8843, Scf00108.g8851, Scf00108.g8852, Scf00108.g8869, Scf00111.g8999, Scf00111.g9000, Scf00111.g9027, Scf00112.g9083, Scf00113.g9092, Scf00113.g9096, Scf00114.g9151, Scf00115.g9170, Scf00115.g9186, Scf00115.g9193, Scf00116.g9240, Scf00116.g9274, Scf00117.g9288, Scf00117.g9302, Scf00118.g9335,
Scf00118.g9349, Scf00118.g9357, Scf00120.g9432, Scf00120.g9457, Scf00120.g9458, Scf00121.g9489, Scf00122.g9528, Scf00122.g9543, Scf00123.g9570, Scf00123.g9571, Scf00123.g9592, Scf00124.g9630, Scf00124.g9648, Scf00126.g9723, Scf00127.g9800, Scf00129.g9851, Scf00129.g9869, Scf00132.g9974, Scf00132.g9978, Scf00133.g10041, Scf00133.g10042, Scf00133.g10054, Scf00134.g10070, Scf00134.g10077, Scf00134.g10079,
Scf00134.g10080, Scf00134.g10087, Scf00138.g10183, Scf00138.g10195, Scf00138.g10209, Scf00139.g10250, Scf00142.g10364, Scf00145.g10446, Scf00145.g10447, Scf00145.g10455, Scf00146.g10480, Scf00146.g10489, Scf00147.g10511, Scf00147.g10526, Scf00148.g10539, Scf00148.g10578, Scf00150.g10658, Scf00153.g10750, Scf00153.g10753, Scf00153.g10756, Scf00153.g10757, Scf00153.g10768, Scf00156.g10868, Scf00156.g10878, Scf00157.g10904,
Scf00158.g10942, Scf00158.g10948, Scf00158.g10963, Scf00159.g10972, Scf00159.g10973, Scf00159.g10998, Scf00159.g11007, Scf00159.g11008, Scf00160.g11038, Scf00162.g11119, Scf00162.g11120, Scf00162.g11129, Scf00163.g11155, Scf00163.g11156, Scf00164.g11217, Scf00164.g11218, Scf00165.g11236, Scf00165.g11237, Scf00165.g11240, Scf00167.g11295, Scf00167.g11296, Scf00169.g11362, Scf00169.g11363, Scf00169.g11365, Scf00170.g11398,
Scf00170.g11403, Scf00173.g11479, Scf00173.g11509, Scf00175.g11554, Scf00175.g11555, Scf00180.g11689, Scf00180.g11690, Scf00181.g11706, Scf00183.g11752, Scf00184.g11793, Scf00184.g11795, Scf00185.g11819, Scf00185.g11827, Scf00185.g11829, Scf00186.g11840, Scf00188.g11930, Scf00190.g12004, Scf00190.g12005, Scf00191.g12020, Scf00191.g12029, Scf00194.g12108, Scf00194.g12117, Scf00194.g12124, Scf00195.g12153, Scf00196.g12176,
Scf00196.g12180, Scf00196.g12181, Scf00196.g12188, Scf00196.g12195, Scf00197.g12237, Scf00198.g12255, Scf00198.g12266, Scf00198.g12282, Scf00199.g12303, Scf00199.g12304, Scf00199.g12316, Scf00199.g12320, Scf00202.g12415, Scf00203.g12439, Scf00203.g12442, Scf00204.g12467, Scf00204.g12489, Scf00204.g12490, Scf00206.g12548, Scf00206.g12549, Scf00207.g12570, Scf00208.g12602, Scf00208.g12607, Scf00210.g12673, Scf00211.g12679,
Scf00211.g12689, Scf00211.g12701, Scf00212.g12722, Scf00213.g12755, Scf00213.g12756, Scf00213.g12764, Scf00213.g12768, Scf00213.g12779, Scf00217.g12884, Scf00218.g12937, Scf00221.g13015, Scf00221.g13016, Scf00222.g13032, Scf00222.g13037, Scf00222.g13044, Scf00222.g13045, Scf00224.g13079, Scf00225.g13114, Scf00226.g13157, Scf00226.g13158, Scf00230.g13265, Scf00230.g13266, Scf00235.g13423, Scf00236.g13447, Scf00236.g13463,
Scf00237.g13477, Scf00237.g13480, Scf00238.g13516, Scf00239.g13526, Scf00239.g13527, Scf00241.g13571, Scf00242.g13595, Scf00242.g13596, Scf00242.g13603, Scf00244.g13640, Scf00247.g13711, Scf00248.g13735, Scf00251.g13801, Scf00252.g13841, Scf00253.g13849, Scf00253.g13852, Scf00253.g13853, Scf00253.g13863, Scf00254.g13876, Scf00254.g13877, Scf00254.g13880, Scf00257.g13947, Scf00257.g13948, Scf00260.g14024, Scf00262.g14096,
Scf00264.g14133, Scf00265.g14149, Scf00266.g14171, Scf00267.g14192, Scf00268.g14222, Scf00268.g14243, Scf00270.g14274, Scf00271.g14310, Scf00271.g14314, Scf00274.g14377, Scf00275.g14406, Scf00276.g14415, Scf00279.g14499, Scf00279.g14504, Scf00280.g14519, Scf00287.g14714, Scf00287.g14715, Scf00288.g14717, Scf00288.g14730, Scf00288.g14740, Scf00291.g14795, Scf00293.g14814, Scf00293.g14830, Scf00294.g14852, Scf00295.g14893,
Scf00297.g14947, Scf00297.g14948, Scf00301.g15035, Scf00302.g15042, Scf00302.g15043, Scf00304.g15093, Scf00308.g15189, Scf00321.g15418, Scf00321.g15426, Scf00322.g15445, Scf00327.g15552, Scf00328.g15566, Scf00331.g15640, Scf00333.g15670, Scf00334.g15689, Scf00334.g15694, Scf00336.g15733, Scf00336.g15734, Scf00336.g15751, Scf00337.g15753, Scf00340.g15824, Scf00340.g15825, Scf00341.g15863, Scf00343.g15884, Scf00345.g15921,
Scf00346.g15952, Scf00348.g15983, Scf00349.g16002, Scf00350.g16042, Scf00353.g16103, Scf00353.g16110, Scf00354.g16127, Scf00355.g16154, Scf00368.g16409, Scf00368.g16410, Scf00371.g16437, Scf00371.g16456, Scf00377.g16564, Scf00378.g16599, Scf00378.g16600, Scf00381.g16650, Scf00384.g16708, Scf00385.g16726, Scf00387.g16759, Scf00389.g16789, Scf00390.g16802, Scf00392.g16846, Scf00396.g16931, Scf00396.g16932, Scf00397.g16950,
Scf00397.g16957, Scf00397.g16958, Scf00405.g17108, Scf00405.g17109, Scf00406.g17119, Scf00407.g17128, Scf00407.g17144, Scf00409.g17171, Scf00411.g17208, Scf00416.g17293, Scf00417.g17313, Scf00417.g17326, Scf00419.g17348, Scf00422.g17395, Scf00425.g17446, Scf00425.g17450, Scf00427.g17471, Scf00431.g17549, Scf00432.g17571, Scf00434.g17608, Scf00434.g17624, Scf00434.g17625, Scf00434.g17626, Scf00438.g17679, Scf00441.g17726,
Scf00441.g17736, Scf00441.g17737, Scf00445.g17808, Scf00446.g17824, Scf00448.g17857, Scf00448.g17858, Scf00450.g17885, Scf00453.g17931, Scf00453.g17944, Scf00456.g17998, Scf00457.g18013, Scf00458.g18028, Scf00458.g18029, Scf00468.g18180, Scf00469.g18183, Scf00472.g18225, Scf00474.g18263, Scf00474.g18266, Scf00476.g18287, Scf00477.g18295, Scf00477.g18304, Scf00479.g18319, Scf00480.g18342, Scf00485.g18441, Scf00488.g18500,
Scf00488.g18503, Scf00488.g18504, Scf00488.g18505, Scf00488.g18510, Scf00488.g18511, Scf00489.g18516, Scf00489.g18529, Scf00496.g18627, Scf00503.g18707, Scf00503.g18708, Scf00506.g18754, Scf00506.g18762, Scf00506.g18764, Scf00511.g18834, Scf00513.g18859, Scf00517.g18928, Scf00520.g18970, Scf00521.g18984, Scf00522.g18995, Scf00530.g19078, Scf00531.g19087, Scf00533.g19113, Scf00536.g19156, Scf00540.g19203, Scf00540.g19204,
Scf00541.g19239, Scf00541.g19240, Scf00543.g19259, Scf00543.g19268, Scf00562.g19477, Scf00563.g19492, Scf00564.g19505, Scf00570.g19585, Scf00571.g19603, Scf00573.g19629, Scf00581.g19733, Scf00582.g19736, Scf00586.g19796, Scf00588.g19825, Scf00590.g19841, Scf00590.g19842, Scf00594.g19880, Scf00596.g19891, Scf00596.g19899, Scf00598.g19923, Scf00601.g19955, Scf00601.g19956, Scf00603.g19985, Scf00606.g20019, Scf00624.g20187,
Scf00632.g20272, Scf00633.g20281, Scf00641.g20361, Scf00647.g20429, Scf00648.g20446, Scf00657.g20538, Scf00661.g20572, Scf00661.g20575, Scf00661.g20580, Scf00663.g20603, Scf00663.g20604, Scf00666.g20629, Scf00668.g20650, Scf00676.g20723, Scf00687.g20807, Scf00689.g20820, Scf00689.g20822, Scf00696.g20898, Scf00702.g20968, Scf00702.g20969, Scf00706.g20994, Scf00706.g20995, Scf00710.g21036, Scf00711.g21047, Scf00720.g21128,
Scf00723.g21159, Scf00727.g21194, Scf00728.g21205, Scf00728.g21206, Scf00728.g21211, Scf00731.g21235, Scf00733.g21257, Scf00735.g21282, Scf00739.g21306, Scf00742.g21338, Scf00742.g21339, Scf00750.g21412, Scf00767.g21569, Scf00767.g21577, Scf00772.g21629, Scf00776.g21660, Scf00776.g21661, Scf00780.g21682, Scf00781.g21699, Scf00782.g21709, Scf00782.g21710, Scf00783.g21720, Scf00783.g21723, Scf00803.g21898, Scf00805.g21914,
Scf00807.g21930, Scf00823.g22029, Scf00828.g22076, Scf00837.g22123, Scf00837.g22128, Scf00837.g22129, Scf00848.g22229, Scf00862.g22319, Scf00865.g22349, Scf00869.g22374, Scf00873.g22403, Scf00891.g22530, Scf00891.g22531, Scf00891.g22532, Scf00895.g22561, Scf00895.g22562, Scf00896.g22568, Scf00897.g22582, Scf00899.g22586, Scf00901.g22602, Scf00904.g22621, Scf00909.g22649, Scf00910.g22656, Scf00924.g22759, Scf00933.g22798,
Scf00940.g22840, Scf00941.g22843, Scf00941.g22844, Scf00946.g22875, Scf00954.g22935, Scf00956.g22948, Scf00956.g22949, Scf00963.g22997, Scf00964.g22998, Scf00976.g23068, Scf00977.g23069, Scf00990.g23155, Scf00996.g23173, Scf01026.g23337, Scf01045.g23439, Scf01047.g23446, Scf01048.g23448, Scf01050.g23463, Scf01054.g23483, Scf01067.g23563, Scf01082.g23623, Scf01082.g23625, Scf01089.g23668, Scf01114.g23774, Scf01144.g23922,
Scf01153.g23967, Scf01154.g23970, Scf01173.g24041, Scf01183.g24072, Scf01191.g24108, Scf01198.g24132, Scf01198.g24137, Scf01205.g24156, Scf01208.g24170, Scf01222.g24216, Scf01230.g24240, Scf01246.g24289, Scf01250.g24301, Scf01250.g24302, Scf01265.g24353, Scf01274.g24372, Scf01281.g24399, Scf01283.g24406, Scf01296.g24431, Scf01301.g24441, Scf01301.g24442, Scf01317.g24494

Regulon: Scf00244.g13640 targets
